# Ubiquinone and other terpenoid-quinone biosynthesis - Terrihabitans soli
KEGG pathway tso00130
Organism: Terrihabitans soli (Prokaryotes > Bacteria > Alphaproteobacteria > Terrihabitans)
Genes are placed on KEGG's reference pathway by orthology. The organism may not use every step.
Class: Metabolism > Metabolism of cofactors and vitamins

Ubiquinone biosynthesis, prokaryotes, chorismate (+ polyprenyl-PP) => ubiquinol (module M00117, partly present):
1) Chorismate <=> 4-Hydroxybenzoate. Reaction R01302. No gene is listed for this step.
2) 4-Hydroxybenzoate + all-trans-Polyprenyl diphosphate => 4-Hydroxy-3-polyprenylbenzoate. all-trans-Polyprenyl diphosphate + 4-Hydroxybenzoate <=> 4-Hydroxy-3-polyprenylbenzoate + Diphosphate (R05000, EC 2.5.1.39). Catalysed by 4-hydroxybenzoate polyprenyltransferase: ubiA (IZ6_24100).
3) 4-Hydroxy-3-polyprenylbenzoate => 2-Polyprenylphenol. Reaction R04985. No gene is listed for this step.
4) 2-Polyprenylphenol => 2-Polyprenyl-6-hydroxyphenol. Reaction R08768. No gene is listed for this step.
5) 2-Polyprenyl-6-hydroxyphenol => 2-Polyprenyl-6-methoxyphenol. 2-Polyprenyl-6-hydroxyphenol + S-Adenosyl-L-methionine <=> 2-Polyprenyl-6-methoxyphenol + S-Adenosyl-L-homocysteine (R08769, EC 2.1.1.222). Catalysed by 2-polyprenyl-6-hydroxyphenyl methylase / 3-demethylubiquinone-9 3-methyltransferase: ubiG (IZ6_04640).
6) 2-Polyprenyl-6-methoxyphenol => 2-Methoxy-6-all-trans-polyprenyl-1,4-benzoquinol. 2-Polyprenyl-6-methoxyphenol + Oxygen <=> 2-Methoxy-6-all-trans-polyprenyl-1,4-benzoquinol + H2O (R12658, EC 1.14.13.-). Catalysed by 2-octaprenyl-6-methoxyphenol hydroxylase: IZ6_00800, IZ6_16920.
7) 2-Methoxy-6-all-trans-polyprenyl-1,4-benzoquinol => 5-Methoxy-2-methyl-3-(all-trans-polyprenyl)benzene-1,4-diol. S-Adenosyl-L-methionine + 2-Methoxy-6-all-trans-polyprenyl-1,4-benzoquinol <=> S-Adenosyl-L-homocysteine + 5-Methoxy-2-methyl-3-(all-trans-polyprenyl)benzene-1,4-diol (R09737, EC 2.1.1.201). Catalysed by demethylmenaquinone methyltransferase / 2-methoxy-6-polyprenyl-1,4-benzoquinol methylase: ubiE (IZ6_31630).
8) 5-Methoxy-2-methyl-3-(all-trans-polyprenyl)benzene-1,4-diol => 3-Demethylubiquinol. Reaction R12067. No gene is listed for this step.
9) 3-Demethylubiquinol => Ubiquinol. S-Adenosyl-L-methionine + 3-Demethylubiquinol <=> S-Adenosyl-L-homocysteine + Ubiquinol (R12657, EC 2.1.1.64). Catalysed by 2-polyprenyl-6-hydroxyphenyl methylase / 3-demethylubiquinone-9 3-methyltransferase: ubiG.

Further reactions:
- Demethylmenaquinol => Menaquinol. Demethylmenaquinol + S-Adenosyl-L-methionine <=> Menaquinol + S-Adenosyl-L-homocysteine (R09736, EC 2.1.1.163). Catalysed by demethylmenaquinone methyltransferase / 2-methoxy-6-polyprenyl-1,4-benzoquinol methylase: ubiE.
- 2-Polyprenyl-6-methoxyphenol + Oxygen <=> 2-Polyprenyl-6-methoxy-1,4-benzoquinone + H2O (R08773, EC 1.14.13.-). Catalysed by 2-octaprenyl-6-methoxyphenol hydroxylase: IZ6_00800, IZ6_16920.
- 2-Polyprenyl-6-methoxy-1,4-benzoquinone + S-Adenosyl-L-methionine <=> 2-Polyprenyl-3-methyl-6-methoxy-1,4-benzoquinone + S-Adenosyl-L-homocysteine (R08774). Catalysed by demethylmenaquinone methyltransferase / 2-methoxy-6-polyprenyl-1,4-benzoquinol methylase: ubiE.
